A KEGG organism pathway
Organism: Microbacterium paraoxydans (Prokaryotes > Bacteria > Actinomycetota > Microbacterium)
Derived from the reference map by orthology, which does not show that the pathway is active here.

[Reactions]
  1D-myo-Inositol 3-phosphate => myo-Inositol. 1D-myo-Inositol 3-phosphate + H2O <=> myo-Inositol + Orthophosphate (R01187, EC 3.1.3.25). Catalysed by myo-inositol-1(or 4)-monophosphatase: IZR02_03670.
  Inositol 1-phosphate => myo-Inositol. Inositol 1-phosphate + H2O <=> myo-Inositol + Orthophosphate (R01185, EC 3.1.3.25). Catalysed by myo-inositol-1(or 4)-monophosphatase: IZR02_03670.
  3-Oxopropanoate => Acetyl-CoA. 3-Oxopropanoate + CoA + NAD+ <=> Acetyl-CoA + CO2 + NADH + H+ (R00705, EC 1.2.1.18, 1.2.1.27). Catalysed by malonate-semialdehyde dehydrogenase (acetylating) / methylmalonate-semialdehyde dehydrogenase: IZR02_14270, IZR02_14750.
  3-Oxopropanoate => Acetyl-CoA. 3-Oxopropanoate + CoA + NADP+ <=> Acetyl-CoA + CO2 + NADPH + H+ (R00706, EC 1.2.1.18). Catalysed by malonate-semialdehyde dehydrogenase (acetylating) / methylmalonate-semialdehyde dehydrogenase: IZR02_14270, IZR02_14750.
  Glycerone phosphate => D-Glyceraldehyde 3-phosphate. D-Glyceraldehyde 3-phosphate <=> Glycerone phosphate (R01015, EC 5.3.1.1). Catalysed by triosephosphate isomerase (TIM): IZR02_09975.
  myo-Inositol 4-phosphate => myo-Inositol. myo-Inositol 4-phosphate + H2O <=> myo-Inositol + Orthophosphate (R01186, EC 3.1.3.25). Catalysed by myo-inositol-1(or 4)-monophosphatase: IZR02_03670.

[Compounds on the reference map, across all species]
Acetyl-CoA; D-Glucose 6-phosphate; Glycerone phosphate; D-Glyceraldehyde 3-phosphate; myo-Inositol; D-Glucuronate; 3-Oxopropanoate; D-Tagaturonate; 1,2-Diacyl-sn-glycerol; 2,4,6/3,5-Pentahydroxycyclohexanone; Inositol 1-phosphate; 1-Phosphatidyl-D-myo-inositol; Phytic acid; 1D-myo-Inositol 1,4-bisphosphate; 1D-myo-Inositol 1,3,4-trisphosphate; D-myo-Inositol 1,4,5-trisphosphate; 1D-myo-Inositol 1,3,4,5-tetrakisphosphate; 1-Phosphatidyl-1D-myo-inositol 4-phosphate; 1D-myo-Inositol 1,3,4,5,6-pentakisphosphate; myo-Inositol 4-phosphate; D-Bornesitol; L-Bornesitol; 1D-myo-Inositol 3-phosphate; D-myo-Inositol 1,3-bisphosphate; D-myo-Inositol 3,4-bisphosphate; 3D-3,5/4-Trihydroxycyclohexane-1,2-dione; 1D-myo-Inositol 1,3,4,6-tetrakisphosphate; 1D-myo-Inositol 3,4,5,6-tetrakisphosphate; 1-Phosphatidyl-1D-myo-inositol 3-phosphate; D-myo-Inositol 1,2,4,5,6-pentakisphosphate; Inositol 1,2,3,5,6-pentakisphosphate; 1-Phosphatidyl-D-myo-inositol 4,5-bisphosphate; Phosphatidylinositol-3,4,5-trisphosphate; scyllo-Inositol; 2-Deoxy-5-keto-D-gluconic acid; 2-Deoxy-5-keto-D-gluconic acid 6-phosphate; 1-Phosphatidyl-1D-myo-inositol 3,4-bisphosphate; 1D-myo-Inositol 1,4,5,6-tetrakisphosphate; 1-Phosphatidyl-1D-myo-inositol 3,5-bisphosphate; 1-Phosphatidyl-1D-myo-inositol 5-phosphate; 5-Deoxy-D-glucuronate; CDP-1L-myo-inositol; Bis(1L-myo-inositol)-3,1'-phosphate 1-phosphate; 1D-chiro-Inositol; 1-Keto-D-chiro-inositol; 3-Dehydro-scyllo-inosose; 5-Dehydro-L-gluconate

Name of this pathway: Inositol phosphate metabolism - Microbacterium paraoxydans
KEGG pathway mpao00562
Class: Metabolism > Carbohydrate metabolism

[Related pathways]
  Glycolysis / Gluconeogenesis; Citrate cycle (TCA cycle); Pentose and glucuronate interconversions; Glycerophospholipid metabolism
